Pathway: Steroid degradation - Rahnella aquatilis CIP 78.65 = ATCC 33071
KEGG pathway raq00984
Organism: Rahnella aquatilis CIP 78.65 = ATCC 33071 (Prokaryotes > Bacteria > Enterobacteria > Rahnella)
Projected from a reference pathway through KEGG orthologs, so not all of it need apply to this organism.
Class: Metabolism > Xenobiotics biodegradation and metabolism

Reactions
- 3-[(3aS,4S,5R,7aS)-5-Hydroxy-7a-methyl-1-oxooctahydro-1H-inden-4-yl]-3-oxopropanoyl-CoA => Acetyl-CoA + (3aS,4S,5R,7aS)-5-Hydroxy-7a-methyl-1-oxooctahydro-1H-indene-4-carboxyl-CoA. 3-[(3aS,4S,5R,7aS)-5-Hydroxy-7a-methyl-1-oxooctahydro-1H-inden-4-yl]-3-oxopropanoyl-CoA + CoA <=> (3aS,4S,5R,7aS)-5-Hydroxy-7a-methyl-1-oxooctahydro-1H-indene-4-carboxyl-CoA + Acetyl-CoA (R13479, EC 2.3.1.16). Catalysed by acetyl-CoA acyltransferase: Rahaq2_1280, Rahaq2_4268.
- 9-Carboxy-6-methyl-3,7-dioxononanoyl-CoA => Acetyl-CoA + 7-Carboxy-4-methyl-5-oxoheptanoyl-CoA. 9-Carboxy-6-methyl-3,7-dioxononanoyl-CoA + CoA <=> 7-Carboxy-4-methyl-5-oxoheptanoyl-CoA + Acetyl-CoA (R13483, EC 2.3.1.16). Catalysed by acetyl-CoA acyltransferase: Rahaq2_1280, Rahaq2_4268.
- 3,24-Dioxocholest-4-en-26-oyl-CoA => Propanoyl-CoA + 3-Oxochol-4-en-24-oyl-CoA. 3,24-Dioxocholest-4-en-26-oyl-CoA + CoA <=> 3-Oxochol-4-en-24-oyl-CoA + Propanoyl-CoA (R13467, EC 2.3.1.16). Catalysed by acetyl-CoA acyltransferase: Rahaq2_1280, Rahaq2_4268.
- 3,22-Dioxochol-4-en-24-oyl-CoA => Acetyl-CoA + 3-Oxopregnene-20-carboxyl-CoA. 3,22-Dioxochol-4-en-24-oyl-CoA + CoA <=> 3-Oxopregnene-20-carboxyl-CoA + Acetyl-CoA (R13471, EC 2.3.1.16). Catalysed by acetyl-CoA acyltransferase: Rahaq2_1280, Rahaq2_4268.
